EMBL GEMs Legionella lansingensis DSM 19556 ATCC 49751: Purine and Pyrimidine Biosynthesis
Organism: Legionella lansingensis DSM 19556 ATCC 49751
25 reactions and 23 genes.
The model file names no subsystems; reactions are grouped by the subsystem or pathway that their identifiers have in BiGG, VMH, KEGG or MetaCyc, so a group may be only a fragment of its pathway.

1. Phosphoribosylaminoimidazole carboxylase (mutase rxn) (AIRC3), EC 5.4.99.18
   5-amino-1-(5-phospho-D-ribosyl)imidazole-4-carboxylate <=> 5-phosphoribosyl-5-carboxyaminoimidazole  (cytosol)
   Genes: WP_028372248.1

2. Aspartate carbamoyltransferase (ASPCT), EC 2.1.3.2
   L-Aspartate + Carbamoyl phosphate => N-Carbamoyl-L-aspartate + H+ + Phosphate  (cytosol)
   Genes: WP_028373754.1

3. Dihydroorotase (DHORTS), EC 3.5.2.3
   (S)-Dihydroorotate + H2O <=> N-Carbamoyl-L-aspartate + H+  (cytosol)
   Genes: WP_035915212.1

4. CTP synthase (glutamine) (CTPS2), EC 6.3.4.2
   ATP + L-Glutamine + H2O + UTP => ADP + CTP + L-Glutamate + 2 H+ + Phosphate  (cytosol)
   Genes: WP_028374179.1

5. Dihydoorotic acid dehydrogenase (quinone8) (DHORD2)
   (S)-Dihydroorotate + Ubiquinone-8 => Orotate + Ubiquinol-8  (cytosol)
   Genes: WP_028373423.1

6. Orotate phosphoribosyltransferase (ORPT), EC 2.4.2.10
   Orotidine 5'-phosphate + Diphosphate <=> Orotate + 5-Phospho-alpha-D-ribose 1-diphosphate  (cytosol)
   Genes: WP_028374384.1

7. Glutamine phosphoribosyldiphosphate amidotransferase (GLUPRT), EC 2.4.2.14
   L-Glutamine + H2O + 5-Phospho-alpha-D-ribose 1-diphosphate => L-Glutamate + Diphosphate + 5-Phospho-beta-D-ribosylamine  (cytosol)
   Genes: WP_028372251.1

8. Phosphoribosylglycinamide synthase (PRAGSr), EC 6.3.4.13
   ATP + Glycine + 5-Phospho-beta-D-ribosylamine <=> ADP + N1-(5-Phospho-D-ribosyl)glycinamide + H+ + Phosphate  (cytosol)
   Genes: WP_028372250.1

9. Phosphoribosylglycinamide formyltransferase (GARFT), EC 2.1.2.2
   10-Formyltetrahydrofolate + N1-(5-Phospho-D-ribosyl)glycinamide <=> N2-Formyl-N1-(5-phospho-D-ribosyl)glycinamide + H+ + 5,6,7,8-Tetrahydrofolate  (cytosol)
   Genes: WP_028372249.1

10. Phosphoribosylformylglycinamidine synthase (PRFGS), EC 6.3.5.3
   ATP + N2-Formyl-N1-(5-phospho-D-ribosyl)glycinamide + L-Glutamine + H2O => ADP + 2-(Formamido)-N1-(5-phospho-D-ribosyl)acetamidine + L-Glutamate + H+ + Phosphate  (cytosol)
   Genes: WP_028372255.1 or WP_035914768.1

11. Phosphoribosylaminoimidazole synthase (PRAIS), EC 6.3.3.1
   ATP + 2-(Formamido)-N1-(5-phospho-D-ribosyl)acetamidine => ADP + 5-amino-1-(5-phospho-D-ribosyl)imidazole + 2 H+ + Phosphate  (cytosol)
   Genes: WP_028372254.1

12. Phosphoribosylaminoimidazole carboxylase (AIRC2), EC 6.3.4.18
   5-amino-1-(5-phospho-D-ribosyl)imidazole + ATP + Bicarbonate => 5-phosphoribosyl-5-carboxyaminoimidazole + ADP + H+ + Phosphate  (cytosol)

13. Phosphoribosylaminoimidazolecarboxamide formyltransferase (AICART), EC 2.1.2.3
   10-Formyltetrahydrofolate + 5-Amino-1-(5-Phospho-D-ribosyl)imidazole-4-carboxamide <=> 5-Formamido-1-(5-phospho-D-ribosyl)imidazole-4-carboxamide + 5,6,7,8-Tetrahydrofolate  (cytosol)
   Genes: WP_028372129.1

14. IMP cyclohydrolase (IMPC), EC 3.5.4.10
   H2O + IMP <=> 5-Formamido-1-(5-phospho-D-ribosyl)imidazole-4-carboxamide  (cytosol)
   Genes: WP_028372129.1

15. Dihydroorotic acid (menaquinone-8) (DHORD5)
   (S)-Dihydroorotate + Menaquinone 8 => Menaquinol 8 + Orotate  (cytosol)
   Genes: WP_028373423.1

16. Dihydoorotic acid dehydrogenase  irreversible (DHORDi), EC 1.3.99.11
   (S)-Dihydroorotate + O2 => Hydrogen peroxide + Orotate  (cytosol)
   Genes: WP_028373423.1

17. Orotidine-5'-phosphate decarboxylase (OMPDC), EC 4.1.1.23
   H+ + Orotidine 5'-phosphate => CO2 + UMP  (cytosol)
   Genes: WP_028374100.1

18. Phosphoribosylaminoimidazolesuccinocarboxamide synthase (PRASCSi), EC 6.3.2.6
   5-amino-1-(5-phospho-D-ribosyl)imidazole-4-carboxylate + L-Aspartate + ATP => (S)-2-[5-Amino-1-(5-phospho-D-ribosyl)imidazole-4-carboxamido]succinate + ADP + H+ + Phosphate  (cytosol)
   Genes: WP_035914765.1

19. Adenylosuccinate lyase (ADSL2r), EC 4.3.2.2
   (S)-2-[5-Amino-1-(5-phospho-D-ribosyl)imidazole-4-carboxamido]succinate <=> 5-Amino-1-(5-Phospho-D-ribosyl)imidazole-4-carboxamide + Fumarate  (cytosol)
   Genes: WP_028373079.1

20. Adenylsuccinate lyase (ADSL1r), EC 4.3.2.2
   N6-(1,2-Dicarboxyethyl)-AMP <=> AMP + Fumarate  (cytosol)
   Genes: WP_028373079.1

21. Adenylosuccinate synthase (ADSS), EC 6.3.4.4
   L-Aspartate + GTP + IMP => N6-(1,2-Dicarboxyethyl)-AMP + GDP + 2 H+ + Phosphate  (cytosol)
   Genes: WP_028372164.1

22. GMP reductase (GMPR), EC 1.7.1.7
   GMP + 2 H+ + NADPH => IMP + NADP+ + Ammonium  (cytosol)
   Genes: WP_028372797.1

23. IMP dehydrogenase (IMPD), EC 1.1.1.205
   H2O + IMP + NAD+ => H+ + NADH + Xanthosine 5'-phosphate  (cytosol)
   Genes: WP_028372280.1 or WP_028372797.1 or WP_028373106.1 or WP_051546160.1

24. GMP synthase (GMPS), EC 6.3.5.2
   ATP + Ammonium + Xanthosine 5'-phosphate => AMP + GMP + 2 H+ + Diphosphate  (cytosol)
   Genes: WP_028373993.1

25. GMP synthase (GMPS2), EC 6.3.5.2
   ATP + L-Glutamine + H2O + Xanthosine 5'-phosphate => AMP + L-Glutamate + GMP + 2 H+ + Diphosphate  (cytosol)
   Genes: WP_028373105.1 or WP_028373993.1

Genes: WP_028373079.1, WP_028372164.1, WP_028372129.1, WP_028372248.1, WP_028373754.1, WP_028374179.1, WP_028373423.1, WP_035915212.1, WP_028372249.1, WP_028372251.1, WP_028372797.1, WP_028373993.1, WP_028373105.1, WP_028372280.1, WP_028373106.1, WP_051546160.1, WP_028374100.1, WP_028374384.1, WP_028372250.1, WP_028372254.1, WP_035914765.1, WP_028372255.1, WP_035914768.1